Organism: Anthoceros agrestis
Source: MapMan bin assignment (PLAZA 5.0)

4-hydroxyphenylpyruvate dioxygenase (2):
AagrBONN_evm.TU.Sc2ySwM_368.1457, AagrBONN_evm.TU.Sc2ySwM_368.1545

Homogentisate phytyltransferase (1):
AagrBONN_evm.TU.Sc2ySwM_228.4940

MPBQ-methyltransferase (1):
AagrBONN_evm.TU.Sc2ySwM_368.223

Cyclase (1):
AagrBONN_evm.TU.Sc2ySwM_368.1981

Methyltransferase (1):
AagrBONN_evm.TU.Sc2ySwM_362.1718

Phytol kinase (1):
AagrBONN_evm.TU.Sc2ySwM_368.636

Phytyl-phosphate kinase (1):
AagrBONN_evm.TU.Sc2ySwM_228.4605

MapMan bin: Redox homeostasis > tocopherol biosynthesis
Identifier: 10.6
Parent bin: Redox homeostasis
Child terms with annotated genes: Redox homeostasis > tocopherol biosynthesis > 4-hydroxyphenylpyruvate dioxygenase (HPPD) (2); Redox homeostasis > tocopherol biosynthesis > homogentisate phytyltransferase (VTE2/HPT) (1); Redox homeostasis > tocopherol biosynthesis > MPBQ-methyltransferase (VTE3) (1); Redox homeostasis > tocopherol biosynthesis > tocopherol cyclase (VTE1/TC) (1); Redox homeostasis > tocopherol biosynthesis > gamma-tocopherol methyltransferase (VTE4/TMT) (1); Redox homeostasis > tocopherol biosynthesis > phytol kinase (VTE5) (1); Redox homeostasis > tocopherol biosynthesis > phytyl-phosphate kinase (VTE6) (1)
